EDC3: predicted functional interactions
Reactome functional interaction network. Organism: Homo sapiens.

- EDC3 has a predicted functional interaction (classifier score) with ATXN2 (0.89), LSM14A (0.96), PNRC2 (0.89), TNRC6A (0.89), XRN1 (0.91).